Peptidoglycan biosynthesis in Mycolicibacterium iranicum

Class: Cell wall biogenesis. Proteins placed by automatic annotation (unreviewed entries).

Member: D-alanine--D-alanine ligase (EC 6.3.2.4). Genes: ddl (FHR72_002960, A0A839QAI8)
  2 D-alanine + ATP = D-alanyl-D-alanine + ADP + phosphate + H(+) [RHEA:11224]
Member: UDP-N-acetylmuramate dehydrogenase (EC 1.3.1.98). Genes: murB (FHR72_000895, A0A839Q881)
  UDP-N-acetyl-alpha-D-muramate + NADP(+) = UDP-N-acetyl-3-O-(1-carboxyvinyl)-alpha-D-glucosamine + NADPH + H(+) [RHEA:12248]
Member: glutamate racemase (EC 5.1.1.3). Genes: murI (FHR72_003464, A0A839QAX7)
  L-glutamate = D-glutamate [RHEA:12813]
Member: UDP-N-acetylmuramoyl-L-alanine--D-glutamate ligase (EC 6.3.2.9). Genes: murD (FHR72_004064, A0A839QAJ2)
  UDP-N-acetyl-alpha-D-muramoyl-L-alanine + D-glutamate + ATP = UDP-N-acetyl-alpha-D-muramoyl-L-alanyl-D-glutamate + ADP + phosphate + H(+) [RHEA:16429]
Member: UDP-N-acetylglucosamine 1-carboxyvinyltransferase (EC 2.5.1.7). Genes: murA (FHR72_004827, A0A839QB11)
  phosphoenolpyruvate + UDP-N-acetyl-alpha-D-glucosamine = UDP-N-acetyl-3-O-(1-carboxyvinyl)-alpha-D-glucosamine + phosphate [RHEA:18681]
Member: UDP-N-acetylmuramate--L-alanine ligase (EC 6.3.2.8). Genes: murC (FHR72_004067, A0A839QEG3)
  UDP-N-acetyl-alpha-D-muramate + L-alanine + ATP = UDP-N-acetyl-alpha-D-muramoyl-L-alanine + ADP + phosphate + H(+) [RHEA:23372]
Member: UDP-N-acetylmuramoyl-L-alanyl-D-glutamate--2,6-diaminopimelate ligase (EC 6.3.2.13). Genes: murE (FHR72_004061, A0A839Q999)
  UDP-N-acetyl-alpha-D-muramoyl-L-alanyl-D-glutamate + meso-2,6-diaminopimelate + ATP = UDP-N-acetyl-alpha-D-muramoyl-L-alanyl-gamma-D-glutamyl-meso-2,6-diaminopimelate + ADP + phosphate + H(+) [RHEA:23676]
Member: peptidoglycan glycosyltransferase (EC 2.4.99.28). Genes: FHR72_004065 (A0A839QCN1)
  [GlcNAc-(1->4)-Mur2Ac(oyl-L-Ala-gamma-D-Glu-L-Lys-D-Ala-D-Ala)](n)-di-trans,octa-cis-undecaprenyl diphosphate + beta-D-GlcNAc-(1->4)-Mur2Ac(oyl-L-Ala-gamma-D-Glu-L-Lys-D-Ala-D-Ala)-di-trans,octa-cis-undecaprenyl diphosphate = [GlcNAc-(1->4)-Mur2Ac(oyl-L-Ala-gamma-D-Glu-L-Lys-D-Ala-D-Ala)](n+1)-di-trans,octa-cis-undecaprenyl diphosphate + di-trans,octa-cis-undecaprenyl diphosphate + H(+) [RHEA:23708]
Member: UDP-N-acetylmuramoyl-tripeptide--D-alanyl-D-alanine ligase (EC 6.3.2.10). Genes: murF (FHR72_004062, A0A839QJX9)
  D-alanyl-D-alanine + UDP-N-acetyl-alpha-D-muramoyl-L-alanyl-gamma-D-glutamyl-meso-2,6-diaminopimelate + ATP = UDP-N-acetyl-alpha-D-muramoyl-L-alanyl-gamma-D-glutamyl-meso-2,6-diaminopimeloyl-D-alanyl-D-alanine + ADP + phosphate + H(+) [RHEA:28374]
Member: phospho-N-acetylmuramoyl-pentapeptide-transferase (EC 2.7.8.13). Genes: mraY (FHR72_004063, A0A839QH54)
  UDP-N-acetyl-alpha-D-muramoyl-L-alanyl-gamma-D-glutamyl-meso-2,6-diaminopimeloyl-D-alanyl-D-alanine + di-trans,octa-cis-undecaprenyl phosphate = di-trans,octa-cis-undecaprenyl diphospho-N-acetyl-alpha-D-muramoyl-L-alanyl-D-glutamyl-meso-2,6-diaminopimeloyl-D-alanyl-D-alanine + UMP [RHEA:28386]
Member: undecaprenyldiphospho-muramoylpentapeptide beta-N-acetylglucosaminyltransferase (EC 2.4.1.227). Genes: murG (FHR72_004066, A0A839QDJ5)
  di-trans,octa-cis-undecaprenyl diphospho-N-acetyl-alpha-D-muramoyl-L-alanyl-D-glutamyl-meso-2,6-diaminopimeloyl-D-alanyl-D-alanine + UDP-N-acetyl-alpha-D-glucosamine = di-trans,octa-cis-undecaprenyl diphospho-[N-acetyl-alpha-D-glucosaminyl-(1->4)]-N-acetyl-alpha-D-muramoyl-L-alanyl-D-glutamyl-meso-2,6-diaminopimeloyl-D-alanyl-D-alanine + UDP + H(+) [RHEA:31227]
Member: lipid II isoglutaminyl synthase (glutamine-hydrolyzing) (EC 6.3.5.13); glutaminase (EC 3.5.1.2). Genes: gatD (FHR72_003736, A0A839Q8C1)
  beta-D-GlcNAc-(1->4)-Mur2Ac(oyl-L-Ala-gamma-D-Glu-L-Lys-D-Ala-D-Ala)-di-trans,octa-cis-undecaprenyl diphosphate + L-glutamine + ATP + H2O = beta-D-GlcNAc-(1->4)-Mur2Ac(oyl-L-Ala-D-isoglutaminyl-L-Lys-D-Ala-D-Ala)-di-trans,octa-cis-undecaprenyl diphosphate + L-glutamate + ADP + phosphate + H(+) [RHEA:57928]
  L-glutamine + H2O = L-glutamate + NH4(+) [RHEA:15889]
Member: lipid II isoglutaminyl synthase (glutamine-hydrolyzing) (EC 6.3.5.13). Genes: murT (FHR72_003735, A0A839Q887)
  beta-D-GlcNAc-(1->4)-Mur2Ac(oyl-L-Ala-gamma-D-Glu-L-Lys-D-Ala-D-Ala)-di-trans,octa-cis-undecaprenyl diphosphate + L-glutamine + ATP + H2O = beta-D-GlcNAc-(1->4)-Mur2Ac(oyl-L-Ala-D-isoglutaminyl-L-Lys-D-Ala-D-Ala)-di-trans,octa-cis-undecaprenyl diphosphate + L-glutamate + ADP + phosphate + H(+) [RHEA:57928]
  beta-D-GlcNAc-(1->4)-Mur2Ac(oyl-L-Ala-gamma-D-O-P-Glu-L-Lys-D-Ala-D-Ala)-di-trans,octa-cis-undecaprenyl diphosphate + NH4(+) = beta-D-GlcNAc-(1->4)-Mur2Ac(oyl-L-Ala-D-isoglutaminyl-L-Lys-D-Ala-D-Ala)-di-trans,octa-cis-undecaprenyl diphosphate + phosphate + H(+) [RHEA:57932]
  beta-D-GlcNAc-(1->4)-Mur2Ac(oyl-L-Ala-gamma-D-Glu-L-Lys-D-Ala-D-Ala)-di-trans,octa-cis-undecaprenyl diphosphate + ATP = beta-D-GlcNAc-(1->4)-Mur2Ac(oyl-L-Ala-gamma-D-O-P-Glu-L-Lys-D-Ala-D-Ala)-di-trans,octa-cis-undecaprenyl diphosphate + ADP [RHEA:59488]
Other members. Genes: FHR72_000301 (A0A839Q1P5), FHR72_000896 (A0A839Q1Y3), FHR72_003272 (A0A839QEW9), FHR72_004206 (A0A839QHK8)
